Ribosome - Cryptococcus gattii
KEGG pathway cgi03010
Organism: Cryptococcus gattii (Eukaryotes > Fungi > Basidiomycetes > Tremellomycetes)
Projected from a reference pathway through KEGG orthologs, so not all of it need apply to this organism.
Class: Genetic Information Processing > Translation

[Genes]
  CGB_D7610W: ribosomal protein [K02967]
  CGB_A1270W: nam9 protein, mitochondrial precursor [K02986]
  CGB_F3650W: 30S ribosomal protein S5 [K02988]
  CGB_E5280W: hypothetical protein [K02990]
  CGB_L1620W: mitochondrial ribosomal protein of the small subunit; Mrps8p [K02994]
  CGB_G3510W: hypothetical protein [K02996]
  CGB_H2190C: mitochondrial ribosomal protein [K02946]
  CGB_H3180W: hypothetical protein [K02948]
  CGB_N3070C: ribosomal protein S12 [K02950]
  CGB_D1890C: 30S ribosomal protein S13 [K02952]
  CGB_B4270C: hypothetical protein [K02954]
  CGB_C2730W: structural constituent of ribosome [K02956]
  CGB_K2650W: mitochondrial ribosomal protein S24 [K02959]
  CGB_C6660W: 30S ribosomal protein S17 [K02961]
  CGB_H1580C: 30S ribosomal protein S18 [K02963]
  CGB_K2050W: mitochondrial ribosomal protein S19 [K02965]
  CGB_F1090C: ribosomal protein S2 [K02981]
  CGB_B1290W: ribosomal protein S3 [K02985]
  CGB_A1080C: 40S ribosomal protein s3ae-a (s1-a) [K02984]
  CGB_A6670W: hypothetical protein [K02987]
  CGB_K0350W: 40S ribosomal protein S5-1 [K02989]
  CGB_D5320C: 40S ribosomal protein S6-b [K02991]
  CGB_H1650C: 40S ribosomal protein S7 [K02993]
  CGB_G1350W: 40S ribosomal protein S8 [K02995]
  CGB_E2740C: 40S ribosomal protein S9-A [K02997]
  CGB_F4420C: 40S ribosomal protein S10 [K02947]
  CGB_A7300W: ribosomal protein S11 [K02949]
  CGB_C5630W: 40S ribosomal protein S12 [K02951]
  CGB_D5330W: protein component of the small (40S) ribosomal subunit; Rps13p [K02953]
  CGB_F5590W: 40S ribosomal protein S14 [K02955]
  CGB_F1390C: 40S ribosomal protein S15 [K02958]
  CGB_K0690C: ribosomal protein 22 of the small subunit [K02957]
  small (40S) ribosomal subunit protein (CGB_B4390C): Rps16ap [K02960]
  CGB_D5500W: hypothetical protein [K02962]
  CGB_J0360W: ribosomal protein S18 [K02964]
  CGB_C8660C: ribosomal protein S19 [K02966]
  CGB_C2220C: ribosomal protein S20 [K02969]
  CGB_D7200C: ribosomal protein S21 [K02971]
  CGB_G0360W: 40S ribosomal protein S23 [K02973]
  CGB_D7490W: structural constituent of ribosome [K02974]
  CGB_E2420W: ribosomal protein [K02975]
  CGB_L2130W: component of the small (40S) ribosomal subunit; Rps26ap [K02976]
  CGB_G3070W: 40S ribosomal protein S27 [K02978]
  CGB_D5610C: ribosomal chaperone [K02977]
  CGB_C6400C: hypothetical protein [K02980]
  CGB_H5690C: 40S ribosomal protein S0 [K02998]
  CGB_C4520C: ribosomal protein L1 [K02863]
  CGB_E2470C: ribosomal protein L2 [K02886]
  CGB_E3470W: ribosomal large subunit assembly and maintenance-related protein [K02906]
  CGB_B4400W: ribosomal protein L4 [K02926]
  CGB_C2440W: 60S ribosomal protein L7, mitochondrial precursor [K02931]
  CGB_G2230C: ribosomal protein L6 [K02933]
  CGB_F6560C: mitochondrion protein [K02935]
  CGB_A1500C: hypothetical protein [K02864]
  CGB_B5590C: 60S ribosomal protein L19, mitochondrial precursor [K02867]
  CGB_A3350C: mitochondrial ribosomal protein L23 [K02871]
  CGB_H5050C: hypothetical protein [K02876]
  CGB_D7410C: hypothetical protein [K02879]
  CGB_L3440C: 50S ribosomal protein L19 [K02884]
  CGB_E6560C: 50S ribosomal protein L22 [K02890]
  CGB_D8160C: hypothetical protein [K02892]
  CGB_K0230C: hypothetical protein [K02895]
  CGB_A8100C: 60S ribosomal protein L27 [K02899]
  CGB_C1540W: ribosomal protein YmL32 precursor [K02911]
  CGB_I3460C: hypothetical protein [K02913]
  CGB_B1230W: ribosomal protein [K02914]
  CGB_A5110W: hypothetical protein [K02916]
  CGB_K0530C: 50S ribosomal protein L36 [K02919]
  CGB_K1570C: large subunit ribosomal protein L3 [K02925]
  CGB_I2560C: 60S ribosomal protein L4-B [K02930]
  CGB_C7690W: 60S ribosomal protein L5-b [K02932]
  CGB_E4060W: structural constituent of ribosome [K02934]
  CGB_A7150W: 60S ribosomal protein L7 [K02937]
  CGB_L2410C: 60S ribosomal protein L8 (L7A) (L4) [K02936]
  CGB_J1250C: protein component of the large (60S) ribosomal subunit; Rpl2bp [K02938]
  CGB_B0250W: 60S ribosomal protein L9 [K02940]
  CGB_B5100C: ribosomal L10 protein [K02866]
  CGB_E5210W: 60S ribosomal protein L10a [K02865]
  CGB_J0060W: 60S ribosomal protein L11 [K02868]
  CGB_C0230C: 60S ribosomal protein L12 [K02870]
  CGB_M1220W: ribosomal protein L13 [K02873]
  CGB_M3380W: structural constituent of ribosome [K02872]
  CGB_I3170W: ribosomal protein [K02875]
  CGB_C0280W: structural constituent of ribosome [K02877]
  CGB_N2460C: 60S ribosomal protein L17 [K02880]
  CGB_D6150C: 60S ribosomal protein L18-B [K02883]
  CGB_I2210W: 60S ribosomal protein L20 (yl17) [K02882]
  CGB_H1620W: 60S ribosomal protein L19 [K02885]
  CGB_E2750W: 60S ribosomal protein L21-a [K02889]
  CGB_I0570W: hypothetical protein [K02891]
  CGB_K0510C: 60S ribosomal protein L23 [K02894]
  CGB_C9370W: ribosomal protein [K02893]
  CGB_C4460C: ribosome biogenesis protein [K02896]
  CGB_G2470W: 60S ribosomal protein L24 (L30) [K02896]
  CGB_A0740C: structural constituent of ribosome [K02898]
  CGB_A8680W: 60S ribosomal protein L27 [K02901]
  CGB_B5020W: structural constituent of ribosome [K02900]
  CGB_A0300W: 60S ribosomal protein [K02903]
  CGB_B2560C: 60S ribosomal protein L30-1 (l32) [K02908]
  CGB_A7630C: hypothetical protein [K02910]
  CGB_M3300W: protein component of the large (60S) ribosomal subunit; Rpl32p [K02912]
  CGB_A9370C: 60S ribosomal protein L34-b [K02915]
  CGB_A8590C: ribosomal protein L35 [K02918]
  CGB_F4280W: 60S ribosomal protein L33-b [K02917]
  CGB_G5515W: structural constituent of ribosome [K02920]
  CGB_C9050W: protein component of the large (60S) ribosomal subunit; Rpl37ap [K02922]
  CGB_A1030C: 60S ribosomal protein l37a [K02921]
  CGB_I1190C: RPL39p [K02924]
  CGB_B3800W: ubiquitin-carboxy extension protein fusion [K02927]
  CGB_G6400C: 60S acidic ribosomal protein [K02941]
  CGB_A7140C: hypothetical protein [K02942]
  CGB_F3630C: ribosomal protein P2 [K02943]
